Pathway: C5-Branched dibasic acid metabolism - Lolium perenne (perennial ryegrass)
KEGG pathway lper00660
Organism: Lolium perenne (perennial ryegrass) (Eukaryotes > Plants > Monocots > Grass family)
Derived from the reference map by orthology, which does not show that the pathway is active here.
Class: Metabolism > Carbohydrate metabolism

Isoleucine biosynthesis, pyruvate => 2-oxobutanoate (module M00535, partly present):
1) Pyruvate => (R)-2-Methylmalate. Reaction R07399. No gene is listed for this step.
2) (R)-2-Methylmalate <=> 2-Methylmaleate. (R)-2-Methylmalate <=> 2-Methylmaleate + H2O (R03896, EC 4.2.1.35). Catalysed by 3-isopropylmalate/(R)-2-methylmalate dehydratase large subunit: 127308619; 3-isopropylmalate/(R)-2-methylmalate dehydratase small subunit: 127306823.
3) 2-Methylmaleate <=> D-erythro-3-Methylmalate. 2-Methylmaleate + H2O <=> D-erythro-3-Methylmalate (R03898, EC 4.2.1.35). Catalysed by 3-isopropylmalate/(R)-2-methylmalate dehydratase large subunit: 127308619; 3-isopropylmalate/(R)-2-methylmalate dehydratase small subunit: 127306823.
4) D-erythro-3-Methylmalate <=> 2-Oxobutanoate. 2-Oxobutanoate + CO2 + NADH + H+ <=> D-erythro-3-Methylmalate + NAD+ (R00994, EC 1.1.1.85). Catalysed by 3-isopropylmalate dehydrogenase: 127336645, 127340696.

Further reactions:
Pyruvate => (S)-2-Acetolactate. (S)-2-Acetolactate + CO2 <=> 2 Pyruvate (R00226, EC 2.2.1.6). Catalysed by acetolactate synthase I/II/III large subunit: 127343588; acetolactate synthase I/III small subunit: 127293974, 127307164.
